Pathway: Naphthalene degradation - Hydrogenophaga pseudoflava
KEGG pathway hpse00626
Organism: Hydrogenophaga pseudoflava (Prokaryotes > Bacteria > Betaproteobacteria > Hydrogenophaga)
Projected from a reference pathway through KEGG orthologs, so not all of it need apply to this organism.
Class: Metabolism > Xenobiotics biodegradation and metabolism

## Reactions
  Naphthalene => cis-1,2-Dihydronaphthalene-1,2-diol. Naphthalene + Oxygen + NADH + H+ <=> cis-1,2-Dihydronaphthalene-1,2-diol + NAD+ (R02968, EC 1.14.12.12). Catalysed by naphthalene 1,2-dioxygenase ferredoxin component: nagAb (HPF_02900).
  Salicylate => 2,5-Dihydroxybenzoate. Salicylate + NADH + Oxygen + H+ <=> 2,5-Dihydroxybenzoate + NAD+ + H2O (R07709, EC 1.14.13.172). Catalysed by naphthalene 1,2-dioxygenase ferredoxin component: nagAb; salicylate 5-hydroxylase large subunit: nagG (HPF_02890); salicylate 5-hydroxylase small subunit: nagH (HPF_02895).
  Salicylate => 2,5-Dihydroxybenzoate. Salicylate + NADPH + Oxygen + H+ <=> 2,5-Dihydroxybenzoate + NADP+ + H2O (R07710, EC 1.14.13.172). Catalysed by naphthalene 1,2-dioxygenase ferredoxin component: nagAb; salicylate 5-hydroxylase large subunit: nagG; salicylate 5-hydroxylase small subunit: nagH.
  1-Methylnaphthalene => cis-1,2-Dihydroxy-1,2-dihydro-8-methylnaphthalene. 1-Methylnaphthalene + Oxygen + NADH + H+ <=> cis-1,2-Dihydroxy-1,2-dihydro-8-methylnaphthalene + NAD+ (R06909, EC 1.14.12.12). Catalysed by naphthalene 1,2-dioxygenase ferredoxin component: nagAb.
  1-Hydroxymethylnaphthalene => 1-Naphthaldehyde. 1-Hydroxymethylnaphthalene + NAD+ <=> 1-Naphthaldehyde + NADH + H+ (R06917, EC 1.1.1.1). Catalysed by S-(hydroxymethyl)glutathione dehydrogenase / alcohol dehydrogenase: flhA1 (HPF_05340).
  (2-Naphthyl)methanol => 2-Naphthaldehyde. (2-Naphthyl)methanol + NAD+ <=> 2-Naphthaldehyde + NADH + H+ (R06927, EC 1.1.1.1). Catalysed by S-(hydroxymethyl)glutathione dehydrogenase / alcohol dehydrogenase: flhA1.
  (2-Naphthyl)methanol => cis-1,2-Dihydroxy-1,2-dihydro-7-hydroxymethylnaphthalene. (2-Naphthyl)methanol + Oxygen + NADH + H+ <=> cis-1,2-Dihydroxy-1,2-dihydro-7-hydroxymethylnaphthalene + NAD+ (R06930, EC 1.14.12.12). Catalysed by naphthalene 1,2-dioxygenase ferredoxin component: nagAb.
  2-Methylnaphthalene => cis-1,2-Dihydroxy-1,2-dihydro-7-methylnaphthalene. 2-Methylnaphthalene + Oxygen + NADH + H+ <=> cis-1,2-Dihydroxy-1,2-dihydro-7-methylnaphthalene + NAD+ (R06937, EC 1.14.12.12). Catalysed by naphthalene 1,2-dioxygenase ferredoxin component: nagAb.
